EMBL GEMs Gordonia hirsuta DSM 44140 NBRC 16056: Membrane bioenergetics
Organism: Gordonia hirsuta DSM 44140 NBRC 16056
3 reactions and 1 gene.
The model file names no subsystems; reactions are grouped by the subsystem or pathway that their identifiers have in BiGG, VMH, KEGG or MetaCyc, so a group may be only a fragment of its pathway.

1. FMN reductase  NADPH dependent
   FMN + H+ + Nicotinamide adenine dinucleotide phosphate - reduced -> Nicotinamide adenine dinucleotide phosphate + Flavin mononucleotide reduced  (cytosol)

2. Menauinol oxidase  72 protons
   4 H+ [cytosol] + 0.5 O2 [cytosol] + Menaquinol 7 [cytosol] -> H2O [cytosol] + 4 H+ [extracellular space] + Menaquinone 7 [cytosol]

3. NADH dehydrogenase  Menaquinone 7  no proton
   H+ + Nicotinamide adenine dinucleotide - reduced + Menaquinone 7 -> Nicotinamide adenine dinucleotide + Menaquinol 7  (cytosol)
   Genes: WP_005935489.1